# Carbon fixation pathways in prokaryotes - Hymenobacter sediminicola
KEGG pathway hsk00720
Organism: Hymenobacter sediminicola (Prokaryotes > Bacteria > Bacteroidota > Hymenobacter)
Projected from a reference pathway through KEGG orthologs, so not all of it need apply to this organism.
Only part of this genome's gene assignments is listed here.
Class: Metabolism > Energy metabolism

[Reductive citrate cycle (Arnon-Buchanan cycle) (module M00173, partly present)]
(1) Acetyl-CoA => Pyruvate. Reaction R01196 or R10866.
(2) Pyruvate => Phosphoenolpyruvate. Reaction R00199 or R00206.
(3) Phosphoenolpyruvate => Oxaloacetate. Reaction R00345.
  Alternative to steps 2-3: Pyruvate => Oxaloacetate. ATP + Pyruvate + HCO3- <=> ADP + Orthophosphate + Oxaloacetate (R00344, EC 6.4.1.1). Catalysed by pyruvate carboxylase: H4317_11860.
(4) Oxaloacetate => (S)-Malate. (S)-Malate + NAD+ <=> Oxaloacetate + NADH + H+ (R00342, EC 1.1.1.37). Catalysed by malate dehydrogenase: mdh (H4317_14885).
(5) (S)-Malate <=> Fumarate. (S)-Malate <=> Fumarate + H2O (R01082, EC 4.2.1.2). Catalysed by fumarate hydratase, class II: fumC (H4317_00625).
(6) Fumarate <=> Succinate. Quinone + Succinate <=> Hydroquinone + Fumarate (R02164, EC 1.3.5.1). Catalysed by succinate dehydrogenase flavoprotein subunit: H4317_13560; succinate dehydrogenase iron-sulfur subunit: H4317_13565.
(7) Succinate => Succinyl-CoA. ATP + Succinate + CoA <=> ADP + Orthophosphate + Succinyl-CoA (R00405, EC 6.2.1.5). Catalysed by succinyl-CoA synthetase alpha subunit: sucD (H4317_15885); succinyl-CoA synthetase beta subunit: sucC (H4317_13325).
(8) Succinyl-CoA => 2-Oxoglutarate. Reaction R01197.
(9) 2-Oxoglutarate => Isocitrate. Isocitrate + NADP+ <=> 2-Oxoglutarate + CO2 + NADPH + H+ (R00267, EC 1.1.1.42). Catalysed by isocitrate dehydrogenase: H4317_07060, icd (H4317_16050).
(10) Isocitrate => cis-Aconitate. Isocitrate <=> cis-Aconitate + H2O (R01900, EC 4.2.1.3). Catalysed by aconitate hydratase A / 2-methylisocitrate dehydratase: H4317_13495.
(11) cis-Aconitate => Citrate. Citrate <=> cis-Aconitate + H2O (R01325, EC 4.2.1.3). Catalysed by aconitate hydratase A / 2-methylisocitrate dehydratase: H4317_13495.
(12) Citrate => (3S)-Citryl-CoA. Reaction R01322.
(13) (3S)-Citryl-CoA => Oxaloacetate + Acetyl-CoA. Reaction R00354.

[Further reactions]
  Acetyl-CoA => Malonyl-CoA. ATP + Acetyl-CoA + HCO3- <=> ADP + Orthophosphate + Malonyl-CoA (R00742, EC 6.4.1.2). Catalysed by acetyl-CoA carboxylase, biotin carboxylase subunit: accC (H4317_09610), accC (H4317_10805); acetyl-CoA carboxylase carboxyl transferase subunit alpha: H4317_08670; acetyl-CoA carboxylase carboxyl transferase subunit beta: H4317_04615; acetyl-CoA carboxylase biotin carboxyl carrier protein: accB (H4317_10800).
  (S)-Methylmalonyl-CoA => (R)-Methylmalonyl-CoA. (R)-Methylmalonyl-CoA <=> (S)-Methylmalonyl-CoA (R02765, EC 5.1.99.1). Catalysed by methylmalonyl-CoA/ethylmalonyl-CoA epimerase: mce (H4317_07430).
  (R)-Methylmalonyl-CoA <=> Succinyl-CoA (R00833, EC 5.4.99.2). Catalysed by methylmalonyl-CoA mutase: scpA (H4317_05155), H4317_05160.
  Acetoacetyl-CoA => Acetyl-CoA. 2 Acetyl-CoA <=> CoA + Acetoacetyl-CoA (R00238, EC 2.3.1.9). Catalysed by acetyl-CoA C-acetyltransferase: H4317_11290.
  10-Formyltetrahydrofolate => 5,10-Methenyltetrahydrofolate. 5,10-Methenyltetrahydrofolate + H2O <=> 10-Formyltetrahydrofolate + H+ (R01655, EC 3.5.4.9). Catalysed by methylenetetrahydrofolate dehydrogenase (NADP+) / methenyltetrahydrofolate cyclohydrolase: H4317_09920.
  5,10-Methenyltetrahydrofolate => 5,10-Methylenetetrahydrofolate. 5,10-Methylenetetrahydrofolate + NADP+ <=> 5,10-Methenyltetrahydrofolate + NADPH (R01220, EC 1.5.1.5). Catalysed by methylenetetrahydrofolate dehydrogenase (NADP+) / methenyltetrahydrofolate cyclohydrolase: H4317_09920.
  5,10-Methylenetetrahydrofolate => 5-Methyltetrahydrofolate. 5-Methyltetrahydrofolate + NAD+ <=> 5,10-Methylenetetrahydrofolate + NADH + H+ (R07168, EC 1.5.1.54). Catalysed by methylenetetrahydrofolate reductase (NADH): metF (H4317_01005).
  Acetate => Acetyl-CoA. ATP + Acetate + CoA <=> AMP + Diphosphate + Acetyl-CoA (R00235, EC 6.2.1.1). Catalysed by acetyl-CoA synthetase: acs (H4317_10300).
